Pathway: Thiamine metabolism - Natrialba magadii
KEGG pathway nmg00730
Organism: Natrialba magadii (Prokaryotes > Archaea > Methanobacteriota > Natrialba)
Derived from the reference map by orthology, which does not show that the pathway is active here.
Class: Metabolism > Metabolism of cofactors and vitamins

## Thiamine biosynthesis, archaea, AIR (+ NAD+) => TMP/TPP (module M00896, complete in this genome)
1) Glycine + NAD+ => ADP-5-ethyl-4-methylthiazole-2-carboxylate. NAD+ + Glycine + Hydrogen sulfide <=> Nicotinamide + ADP-5-ethyl-4-methylthiazole-2-carboxylate + 3 H2O (R12026, EC 2.4.2.59). Catalysed by sulfide-dependent adenosine diphosphate thiazole synthase: thi4 (Nmag_2419).
2) ADP-5-ethyl-4-methylthiazole-2-carboxylate => 2-(2-Carboxy-4-methylthiazol-5-yl)ethyl phosphate. Reaction R10711. No gene is listed for this step.
3) New starting compound: Aminoimidazole ribotide => 4-Amino-2-methyl-5-(phosphooxymethyl)pyrimidine. Aminoimidazole ribotide + S-Adenosyl-L-methionine <=> 4-Amino-2-methyl-5-(phosphooxymethyl)pyrimidine + 5'-Deoxyadenosine + L-Methionine + Formate + CO (R03472, EC 4.1.99.17). Catalysed by phosphomethylpyrimidine synthase: thiC (Nmag_2593).
4) 4-Amino-2-methyl-5-(phosphooxymethyl)pyrimidine => 4-Amino-5-hydroxymethyl-2-methylpyrimidine diphosphate. ATP + 4-Amino-2-methyl-5-(phosphooxymethyl)pyrimidine <=> ADP + 4-Amino-5-hydroxymethyl-2-methylpyrimidine diphosphate (R04509, EC 2.7.4.7). Catalysed by hydroxymethylpyrimidine kinase / phosphomethylpyrimidine kinase / thiamine-phosphate diphosphorylase: thiDN (Nmag_1282).
5) 4-Amino-5-hydroxymethyl-2-methylpyrimidine diphosphate + 2-(2-Carboxy-4-methylthiazol-5-yl)ethyl phosphate => Thiamin monophosphate. 4-Amino-5-hydroxymethyl-2-methylpyrimidine diphosphate + 2-(2-Carboxy-4-methylthiazol-5-yl)ethyl phosphate <=> Thiamin monophosphate + Diphosphate + CO2 (R10712, EC 2.5.1.3). Catalysed by thiamine-phosphate pyrophosphorylase: thiE (Nmag_1811); hydroxymethylpyrimidine kinase / phosphomethylpyrimidine kinase / thiamine-phosphate diphosphorylase: thiDN.
6) Thiamin monophosphate => Thiamin diphosphate. ATP + Thiamin monophosphate <=> ADP + Thiamin diphosphate (R00617, EC 2.7.4.16). Catalysed by thiamine-monophosphate kinase: thiL (Nmag_1515).

## Thiamine salvage pathway, HMP/HET => TMP (module M00899, complete in this genome)
1) 5-(2-Hydroxyethyl)-4-methylthiazole => 4-Methyl-5-(2-phosphooxyethyl)thiazole. ATP + 5-(2-Hydroxyethyl)-4-methylthiazole <=> ADP + 4-Methyl-5-(2-phosphooxyethyl)thiazole (R04448, EC 2.7.1.50). Catalysed by hydroxyethylthiazole kinase: thiM (Nmag_1810).
2) New starting compound: 4-Amino-5-hydroxymethyl-2-methylpyrimidine => 4-Amino-2-methyl-5-(phosphooxymethyl)pyrimidine. ATP + 4-Amino-5-hydroxymethyl-2-methylpyrimidine <=> ADP + 4-Amino-2-methyl-5-(phosphooxymethyl)pyrimidine (R03471, EC 2.7.1.49). Catalysed by hydroxymethylpyrimidine kinase / phosphomethylpyrimidine kinase / thiamine-phosphate diphosphorylase: thiDN.
3) 4-Amino-2-methyl-5-(phosphooxymethyl)pyrimidine => 4-Amino-5-hydroxymethyl-2-methylpyrimidine diphosphate. Reaction R04509 (thiDN), as in step 4 of module M00896.
4) 4-Amino-5-hydroxymethyl-2-methylpyrimidine diphosphate + 4-Methyl-5-(2-phosphooxyethyl)thiazole => Thiamin monophosphate. 4-Amino-5-hydroxymethyl-2-methylpyrimidine diphosphate + 4-Methyl-5-(2-phosphooxyethyl)thiazole <=> Diphosphate + Thiamin monophosphate (R03223, EC 2.5.1.3). Catalysed by thiamine-phosphate pyrophosphorylase: thiE; hydroxymethylpyrimidine kinase / phosphomethylpyrimidine kinase / thiamine-phosphate diphosphorylase: thiDN.

## Further reactions
Adenylyl-[sulfur-carrier protein] => Thiocarboxy-[sulfur-carrier protein]. [Enzyme]-S-sulfanylcysteine + Adenylyl-[sulfur-carrier protein] + Reduced acceptor <=> AMP + Thiocarboxy-[sulfur-carrier protein] + [Enzyme]-cysteine + Acceptor (R07461, EC 2.8.1.4). Catalysed by tRNA uracil 4-sulfurtransferase: thiI (Nmag_3460).
Thiamin diphosphate => Thiamin triphosphate. Thiamin diphosphate + ADP <=> Thiamin triphosphate + AMP (R11319, EC 2.7.4.3). Catalysed by adenylate kinase: adk1 (Nmag_0267).
Thiamine => 4-Amino-5-hydroxymethyl-2-methylpyrimidine + 5-(2-Hydroxyethyl)-4-methylthiazole. Thiamine + H2O <=> 4-Amino-5-hydroxymethyl-2-methylpyrimidine + 5-(2-Hydroxyethyl)-4-methylthiazole + H+ (R02133, EC 3.5.99.2). Catalysed by thiaminase (transcriptional activator TenA): tenA (Nmag_0869).
4-Amino-5-aminomethyl-2-methylpyrimidine => 4-Amino-5-hydroxymethyl-2-methylpyrimidine. 4-Amino-5-aminomethyl-2-methylpyrimidine + H2O <=> 4-Amino-5-hydroxymethyl-2-methylpyrimidine + Ammonia (R09993, EC 3.5.99.2). Catalysed by thiaminase (transcriptional activator TenA): tenA.

## Compounds on the reference map, across all species
NAD+; Pyridoxal phosphate; Pyruvate; Glycine; Thiamin diphosphate; L-Tyrosine; L-Cysteine; D-Glyceraldehyde 3-phosphate; Thiamine; Thiamin monophosphate; 4-Amino-5-hydroxymethyl-2-methylpyrimidine; Thiamine acetic acid; Thiamin triphosphate; Aminoimidazole ribotide; 5-(2-Hydroxyethyl)-4-methylthiazole; 4-Methyl-5-(2-phosphooxyethyl)thiazole; 4-Amino-2-methyl-5-(phosphooxymethyl)pyrimidine; 4-Amino-5-hydroxymethyl-2-methylpyrimidine diphosphate; Thiamine aldehyde; 1-Deoxy-D-xylulose 5-phosphate; Iminoglycine; Sulfur-carrier protein; [Enzyme]-cysteine; [Enzyme]-S-sulfanylcysteine; Adenylyl-[sulfur-carrier protein]; Thiocarboxy-[sulfur-carrier protein]; N-Formyl-4-amino-5-aminomethyl-2-methylpyrimidine; 2-[(2R,5Z)-2-Carboxy-4-methylthiazol-5(2H)-ylidene]ethyl phosphate; 2-(2-Carboxy-4-methylthiazol-5-yl)ethyl phosphate; 4-Amino-5-aminomethyl-2-methylpyrimidine; ADP-5-ethyl-4-methylthiazole-2-carboxylate

## Modules complete in this genome
Thiamine biosynthesis, archaea, AIR (+ NAD+) => TMP/TPP (M00896)
Thiamine salvage pathway, HMP/HET => TMP (M00899)

## Related pathways
Glycolysis / Gluconeogenesis; Purine metabolism; Glycine, serine and threonine metabolism; Cysteine and methionine metabolism; Phenylalanine, tyrosine and tryptophan biosynthesis; Vitamin B6 metabolism
